Xylan Metabolism in Pontibacter chinhatensis LP51
Subsystem of EMBL GEMs Pontibacter chinhatensis LP51, a genome-scale metabolic model of Pontibacter chinhatensis LP51. It holds 4 reactions and 1 gene.
The model file names no subsystems; reactions are grouped by the subsystem or pathway that their identifiers have in BiGG, VMH, KEGG or MetaCyc, so a group may be only a fragment of its pathway.

- H2O + Xylan (4 backbone units, 1 glcur side chain) <-> D-Glucuronate + Xylotetraose in the cytosol. Alpha-glucuronidase, de-branching xylan, no gene assigned.
- 3 H2O + Xylotetraose <-> 4 D-Xylose in the cytosol. Exo-xylosidase, encoded by WP_092099408.1.
- 2 H2O + Xylotriose <-> 3 D-Xylose in the cytosol. Exo-xylosidase, encoded by WP_092099408.1.
- H2O + Xylobiose <-> 2 D-Xylose in the cytosol. Exo-xylosidase, encoded by WP_092099408.1.